Riboflavin metabolism - Actinomyces timonensis
KEGG pathway atin00740
Organism: Actinomyces timonensis (Prokaryotes > Bacteria > Actinomycetota > Actinomyces)
Derived from the reference map by orthology, which does not show that the pathway is active here.
Only part of this genome's gene assignments is listed here.
Class: Metabolism > Metabolism of cofactors and vitamins

Reactions:
* GTP => 2,5-Diamino-6-(5-phospho-D-ribosylamino)pyrimidin-4(3H)-one. GTP + 4 H2O <=> Formate + 2,5-Diamino-6-(5-phospho-D-ribosylamino)pyrimidin-4(3H)-one + 2 Orthophosphate (R00425, EC 3.5.4.25). Catalysed by 3,4-dihydroxy 2-butanone 4-phosphate synthase / GTP cyclohydrolase II: ribB (ABXS69_01040).
* D-Ribulose 5-phosphate => L-3,4-Dihydroxybutan-2-one 4-phosphate. D-Ribulose 5-phosphate <=> L-3,4-Dihydroxybutan-2-one 4-phosphate + Formate (R07281, EC 4.1.99.12). Catalysed by 3,4-dihydroxy 2-butanone 4-phosphate synthase / GTP cyclohydrolase II: ribB.
